A KEGG organism pathway
Organism: Gluconacetobacter diazotrophicus PA1 5 (Brazil) (Prokaryotes > Bacteria > Alphaproteobacteria > Gluconacetobacter)
Derived from the reference map by orthology, which does not show that the pathway is active here.

Reactions:
  Malonyl-CoA + Acyl-carrier protein => Malonyl-[acyl-carrier protein]. Malonyl-CoA + Acyl-carrier protein <=> CoA + Malonyl-[acyl-carrier protein] (R01626, EC 2.3.1.39). Catalysed by [acyl-carrier-protein] S-malonyltransferase: fabD (GDI2944).
  Apo-[acyl-carrier protein] => Acyl-carrier protein. CoA + Apo-[acyl-carrier protein] <=> Adenosine 3',5'-bisphosphate + Acyl-carrier protein (R01625, EC 2.7.8.7). Catalysed by holo-[acyl-carrier protein] synthase: acpS (GDI2155).

Other genes on the map:
  GDI2927: putative acyl carrier protein [K02078]
  acpP (GDI2942): Acyl carrier protein [K02078]

Name of this pathway: Mycolic acid biosynthesis - Gluconacetobacter diazotrophicus PA1 5 (Brazil)
KEGG pathway gdi00074
Class: Metabolism > Lipid metabolism
